Urate degradation in Rhinopithecus bieti

Class: Purine metabolism. Proteins placed by automatic annotation (unreviewed entries).

Sub-pathway: (S)-allantoin from urate
Step 1 of 3: factor independent urate hydroxylase (EC 1.7.3.3). Genes: ENSRBIG00000034373.1 (A0A2K6LB64)
  urate + O2 + H2O = 5-hydroxyisourate + H2O2 [RHEA:21368]
Step 3 of 3: 2-oxo-4-hydroxy-4-carboxy-5-ureidoimidazoline decarboxylase (EC 4.1.1.97). Genes: ENSRBIG00000030643.1 (A0A2K6KPN8)
  5-hydroxy-2-oxo-4-ureido-2,5-dihydro-1H-imidazole-5-carboxylate + H(+) = (S)-allantoin + CO2 [RHEA:26301]
